Pentose phosphate pathway in Listeria innocua serovar 6a (strain CLIP 11262)
Subsystem of Path2Models BMID000000141186, a genome-scale metabolic model of Listeria innocua serovar 6a (strain CLIP 11262). It holds 19 reactions and 22 genes.
The model assigns no subsystems; reactions are grouped by the KEGG pathway of their KEGG reaction, so a group may be only a fragment of its pathway. Arrows are two-way because the pipeline did not curate directions.

1. D-fructose-1,6-bisphosphate D-glyceraldehyde-3-phosphate-lyase (glycerone-phosphate-forming) (MNXR2184_i), EC 4.1.2.13
   D-fructofuranose 1,6-bisphosphate(4-) <-> D-glyceraldehyde 3-phosphate + glycerone phosphate  (intracellular)
   Genes: LIN_RS01985 or LIN_RS11520 or LIN_RS11525
   KEGG R01068, R01070

2. 2-deoxy-D-ribose-5-phosphate acetaldehyde-lyase (D-glyceraldehyde-3-phosphate-forming) (MNXR1794_i), EC 4.1.2.4
   D-glyceraldehyde 3-phosphate + acetaldehyde <-> 2-deoxy-D-ribofuranose 5-phosphate(2-)  (intracellular)
   Genes: deoC
   KEGG R01066

3. 2-deoxy-D-ribose 1-phosphate 1,5-phosphomutase (MNXR4396_i), EC 5.4.2.7
   2-deoxy-alpha-D-ribose 1-phosphate(2-) <-> 2-deoxy-D-ribofuranose 5-phosphate(2-)  (intracellular)
   Genes: deoB
   KEGG R02749

4. Sedoheptulose-7-phosphate:D-glyceraldehyde-3-phosphate glycolaldehyde transferase (MNXR56324_i), EC 2.2.1.1
   sedoheptulose 7-phosphate(2-) + D-glyceraldehyde 3-phosphate <-> D-xylulose 5-phosphate(2-) + D-ribose 5-phosphate  (intracellular)
   Genes: tkt or tkt or tkt
   KEGG R01641

5. ATP:D-ribose-5-phosphate diphosphotransferase (MNXR55861_i), EC 2.7.6.1
   H(+) + AMP + 5-phosphoribosyl diphosphate <-> ATP + D-ribose 5-phosphate  (intracellular)
   Genes: LIN_RS01205 or LIN_RS02640
   KEGG R01049

6. D-Ribose 1,5-phosphomutase (MNXR55844_i), EC 5.4.2.2, 5.4.2.7
   alpha-D-ribose 1-phosphate(2-) <-> D-ribose 5-phosphate  (intracellular)
   Genes: deoB or LIN_RS13565
   KEGG R01057

7. D-ribose-5-phosphate aldose-ketose-isomerase (MNXR55894_i), EC 5.3.1.20, 5.3.1.6
   D-ribulose 5-phosphate(2-) <-> D-ribose 5-phosphate  (intracellular)
   Genes: rpiB or rpiB or rpiA or rpiB or rpiB
   KEGG R01056

8. D-Ribulose-5-phosphate 3-epimerase (MNXR4653_i), EC 5.1.3.1
   D-xylulose 5-phosphate(2-) <-> D-ribulose 5-phosphate(2-)  (intracellular)
   Genes: LIN_RS02590 or rpe or rpe or rpe or LIN_RS14565
   KEGG R01529

9. 6-phospho-D-gluconate:NADP+ 2-oxidoreductase (decarboxylating) (MNXR2793_i), EC 1.1.1.-, 1.1.1.44
   CO(2) + D-ribulose 5-phosphate(2-) + NADPH <-> 6-phosphonatooxy-D-gluconate + NADP(+)  (intracellular)
   Genes: gndA
   KEGG R01528

10. 6-Phospho-D-glucono-1,5-lactone lactonohydrolase (MNXR4190_i), EC 3.1.1.31
   H2O + 6-O-phosphono-D-glucono-1,5-lactone <-> H(+) + 6-phosphonatooxy-D-gluconate  (intracellular)
   Genes: LIN_RS02930
   KEGG R02035

11. ATP:D-Gluconate 6-phosphotransferase (MNXR2794_i), EC 2.7.1.12
   H(+) + 6-phosphonatooxy-D-gluconate + ADP <-> ATP + D-gluconate  (intracellular)
   Genes: LIN_RS14820
   KEGG R01737

12. D-glucose-6-phosphate:NADP+ 1-oxidoreductase (MNXR2456_i), EC 1.1.1.49
   H(+) + 6-O-phosphono-D-glucono-1,5-lactone + NADPH <-> NADP(+) + beta-D-glucose 6-phosphate(2-)  (intracellular)
   Genes: zwf
   KEGG R00835, R02736

13. alpha-D-Glucose 6-phosphate ketol-isomerase (MNXR6501_i), EC 5.1.3.15, 5.3.1.9
   alpha-D-glucose 6-phosphate(2-) <-> beta-D-glucose 6-phosphate(2-)  (intracellular)
   Genes: LIN_RS12765
   KEGG R02739

14. D-Fructose 6-phosphate:D-glyceraldehyde-3-phosphate glycolaldehyde transferase (MNXR35646_i), EC 2.2.1.1
   D-xylulose 5-phosphate(2-) + D-erythrose 4-phosphate(2-) <-> D-glyceraldehyde 3-phosphate + beta-D-fructofuranose 6-phosphate(2-)  (intracellular)
   Genes: tkt or tkt or tkt
   KEGG R01067, R01830

15. sedoheptulose-7-phosphate:D-glyceraldehyde-3-phosphate glyceronetransferase (MNXR35645_i), EC 2.2.1.2
   D-erythrose 4-phosphate(2-) + beta-D-fructofuranose 6-phosphate(2-) <-> sedoheptulose 7-phosphate(2-) + D-glyceraldehyde 3-phosphate  (intracellular)
   Genes: fsa or fsa
   KEGG R01827, R08575

16. ATP:D-fructose-6-phosphate 1-phosphotransferase (MNXR39694_i), EC 2.7.1.11
   H(+) + D-fructofuranose 1,6-bisphosphate(4-) + ADP <-> ATP + beta-D-fructofuranose 6-phosphate(2-)  (intracellular)
   Genes: pfkA or LIN_RS04230
   KEGG R00756, R04779

17. D-Fructose-1,6-bisphosphate 1-phosphohydrolase (MNXR39683_i), EC 3.1.3.11
   H2O + D-fructofuranose 1,6-bisphosphate(4-) <-> beta-D-fructofuranose 6-phosphate(2-) + phosphate  (intracellular)
   Genes: LIN_RS04230 or pfkA
   KEGG R00762, R04780

18. alpha-D-Glucose 6-phosphate ketol-isomerase (MNXR35757_i), EC 5.3.1.9
   beta-D-fructofuranose 6-phosphate(2-) <-> alpha-D-glucose 6-phosphate(2-)  (intracellular)
   Genes: LIN_RS12765
   KEGG R02740

19. ADP:D-fructose-6-phosphate 1-phosphotransferase (MNXR39702_i), EC 2.7.1.146
   H(+) + AMP + D-fructofuranose 1,6-bisphosphate(4-) <-> ADP + beta-D-fructofuranose 6-phosphate(2-)  (intracellular)
   Genes: LIN_RS04230 or pfkA
   KEGG R05805, R09084